Organism: Thermodesulforhabdus norvegica. Proteins placed by automatic annotation (unreviewed entries).

Sub-pathway: L-valine from pyruvate
Step 1 of 4: acetolactate synthase (EC 2.2.1.6). Genes: SAMN05660836_00663 (A0A1I4RK99), SAMN05660836_00662 (A0A1I4RKJ7)
  2 pyruvate + H(+) = (2S)-2-acetolactate + CO2 [RHEA:25249]
Step 2 of 4: ketol-acid reductoisomerase (NADP(+)) (EC 1.1.1.86); ketol-acid reductoisomerase [NAD(P)(+)] (EC 1.1.1.383). Genes: ilvC (SAMN05660836_00661, A0A1I4RK21)
  (2R)-2,3-dihydroxy-3-methylbutanoate + NADP(+) = (2S)-2-acetolactate + NADPH + H(+) [RHEA:22068]
  (2R,3R)-2,3-dihydroxy-3-methylpentanoate + NADP(+) = (S)-2-ethyl-2-hydroxy-3-oxobutanoate + NADPH + H(+) [RHEA:13493]
Step 3 of 4: dihydroxy-acid dehydratase (EC 4.2.1.9). Genes: ilvD (SAMN05660836_00365, A0A1I4R2M7)
  (2R)-2,3-dihydroxy-3-methylbutanoate = 3-methyl-2-oxobutanoate + H2O [RHEA:24809]
  (2R,3R)-2,3-dihydroxy-3-methylpentanoate = (S)-3-methyl-2-oxopentanoate + H2O [RHEA:27694]
Step 3 of 4: dihydroxy-acid dehydratase (EC 4.2.1.9). Genes: ilvD (SAMN05660836_01771, A0A1I4UBW8)
  (2R,3R)-2,3-dihydroxy-3-methylpentanoate = (S)-3-methyl-2-oxopentanoate + H2O [RHEA:27694]
  (2R)-2,3-dihydroxy-3-methylbutanoate = 3-methyl-2-oxobutanoate + H2O [RHEA:24809]
Step 4 of 4: branched-chain-amino-acid transaminase (EC 2.6.1.42). Genes: SAMN05660836_01459 (A0A1I4TQX9)
  L-isoleucine + 2-oxoglutarate = (S)-3-methyl-2-oxopentanoate + L-glutamate [RHEA:24801]
  L-valine + 2-oxoglutarate = 3-methyl-2-oxobutanoate + L-glutamate [RHEA:24813]
  L-leucine + 2-oxoglutarate = 4-methyl-2-oxopentanoate + L-glutamate [RHEA:18321]

Pathway: L-valine biosynthesis (amino-acid biosynthesis) in Thermodesulforhabdus norvegica.
